Organism: Erigeron canadensis
Source: MapMan bin assignment (PLAZA 5.0)

Subunit c (3):
ECA234G4202, ECA041G0001, ECA039G0010

Subunit d (1):
ECA248G0726

Subunit g (3):
ECA233G5330, ECA236G1886, ECA240G2522

MapMan bin: Cellular respiration > oxidative phosphorylation > ATP synthase complex > membrane MF0 subcomplex
Identifier: 2.4.6.1
Parent bin: Cellular respiration > oxidative phosphorylation > ATP synthase complex
Child terms with annotated genes: Cellular respiration > oxidative phosphorylation > ATP synthase complex > membrane MF0 subcomplex > subunit c (3); Cellular respiration > oxidative phosphorylation > ATP synthase complex > membrane MF0 subcomplex > subunit d (1); Cellular respiration > oxidative phosphorylation > ATP synthase complex > membrane MF0 subcomplex > subunit g (3)
